Ubiquinone biosynthesis in Ehrlichia sennetsu str. Miyayama

Class: Cofactor biosynthesis. Proteins placed by automatic annotation (unreviewed entries).

Member: 4-hydroxybenzoate polyprenyltransferase (EC 2.5.1.39). Genes: ubiA (NSE_0806, Q2GCW7)
  all-trans-octaprenyl diphosphate + 4-hydroxybenzoate = 4-hydroxy-3-(all-trans-octaprenyl)benzoate + diphosphate [RHEA:27782]
Member: 2-methoxy-6-polyprenyl-1,4-benzoquinol methylase (EC 2.1.1.201); demethylmenaquinone methyltransferase (EC 2.1.1.163). Genes: ubiE (NSE_0950, Q2GCI2)
  a 2-methoxy-6-(all-trans-polyprenyl)benzene-1,4-diol + S-adenosyl-L-methionine = a 5-methoxy-2-methyl-3-(all-trans-polyprenyl)benzene-1,4-diol + S-adenosyl-L-homocysteine + H(+) [RHEA:28286]
  a 2-demethylmenaquinol + S-adenosyl-L-methionine = a menaquinol + S-adenosyl-L-homocysteine + H(+) [RHEA:42640]
Member: 3-demethylubiquinol 3-O-methyltransferase (EC 2.1.1.64); 2-polyprenyl-6-hydroxyphenol methylase (EC 2.1.1.222). Genes: ubiG (NSE_0628, Q2GDD9)
  a 3-demethylubiquinol + S-adenosyl-L-methionine = a ubiquinol + S-adenosyl-L-homocysteine + H(+) [RHEA:44380]
  a 3-(all-trans-polyprenyl)benzene-1,2-diol + S-adenosyl-L-methionine = a 2-methoxy-6-(all-trans-polyprenyl)phenol + S-adenosyl-L-homocysteine + H(+) [RHEA:31411]
Other members. Genes: NSE_0384 (Q2GE23)
